Pathway: Carbon fixation in photosynthetic organisms - Streptomyces viridifaciens
KEGG pathway svr00710
Organism: Streptomyces viridifaciens (Prokaryotes > Bacteria > Actinomycetota > Streptomyces)
Derived from the reference map by orthology, which does not show that the pathway is active here.
Class: Metabolism > Energy metabolism

## CAM (Crassulacean acid metabolism), dark (module M00168, complete in this genome)
(1) Phosphoenolpyruvate + CO2 => Oxaloacetate. Orthophosphate + Oxaloacetate <=> H2O + Phosphoenolpyruvate + CO2 (R00345, EC 4.1.1.31). Catalysed by phosphoenolpyruvate carboxylase: CP971_13465.
(2) Oxaloacetate => (S)-Malate. (S)-Malate + NAD+ <=> Oxaloacetate + NADH + H+ (R00342, EC 1.1.1.37). Catalysed by malate dehydrogenase: CP971_20150.

## Reductive pentose phosphate cycle (Calvin cycle) (module M00165, partly present)
(1) CO2 + D-Ribulose 1,5-bisphosphate => 3-Phospho-D-glycerate. Reaction R00024. No gene is listed for this step.
(2) 3-Phospho-D-glycerate => 3-Phospho-D-glyceroyl phosphate. ATP + 3-Phospho-D-glycerate <=> ADP + 3-Phospho-D-glyceroyl phosphate (R01512, EC 2.7.2.3). Catalysed by phosphoglycerate kinase: pgk (CP971_09450).
(3) 3-Phospho-D-glyceroyl phosphate => D-Glyceraldehyde 3-phosphate. D-Glyceraldehyde 3-phosphate + Orthophosphate + NAD+ <=> 3-Phospho-D-glyceroyl phosphate + NADH + H+ (R01061, EC 1.2.1.12). Catalysed by glyceraldehyde 3-phosphate dehydrogenase (phosphorylating): CP971_07360, gap (CP971_09455).
(4) D-Glyceraldehyde 3-phosphate <=> Glycerone phosphate (R01015, EC 5.3.1.1). Catalysed by triosephosphate isomerase (TIM): CP971_09445.
(5) D-Glyceraldehyde 3-phosphate + Glycerone phosphate => D-Fructose 1,6-bisphosphate. D-Fructose 1,6-bisphosphate <=> Glycerone phosphate + D-Glyceraldehyde 3-phosphate (R01068, EC 4.1.2.13). Catalysed by fructose-bisphosphate aldolase, class II: CP971_03030, CP971_16865.
(6) D-Fructose 1,6-bisphosphate => D-Fructose 6-phosphate. D-Fructose 1,6-bisphosphate + H2O <=> D-Fructose 6-phosphate + Orthophosphate (R00762, EC 3.1.3.11). Catalysed by fructose-1,6-bisphosphatase II: glpX (CP971_13065).
(7) D-Fructose 6-phosphate + D-Glyceraldehyde 3-phosphate <=> D-Erythrose 4-phosphate + D-Xylulose 5-phosphate (R01067, EC 2.2.1.1). Catalysed by transketolase: CP971_08165, CP971_09410, CP971_25285.
(8) D-Erythrose 4-phosphate + Glycerone phosphate => Sedoheptulose 1,7-bisphosphate. Sedoheptulose 1,7-bisphosphate <=> Glycerone phosphate + D-Erythrose 4-phosphate (R01829, EC 4.1.2.13). Catalysed by fructose-bisphosphate aldolase, class II: CP971_03030, CP971_16865.
(9) From the product of step 7: D-Erythrose 4-phosphate + D-Fructose 6-phosphate => Sedoheptulose 7-phosphate + D-Glyceraldehyde 3-phosphate. Sedoheptulose 7-phosphate + D-Glyceraldehyde 3-phosphate <=> D-Erythrose 4-phosphate + D-Fructose 6-phosphate (R08575, EC 2.2.1.2). Catalysed by transaldolase: tal (CP971_09415).
(10) From the product of step 8: Sedoheptulose 1,7-bisphosphate => Sedoheptulose 7-phosphate. Reaction R01845. No gene is listed for this step.
(11) Sedoheptulose 7-phosphate + D-Glyceraldehyde 3-phosphate <=> D-Ribose 5-phosphate + D-Xylulose 5-phosphate (R01641, EC 2.2.1.1). Catalysed by transketolase: CP971_08165, CP971_09410, CP971_25285.
(12) D-Ribose 5-phosphate <=> D-Ribulose 5-phosphate (R01056, EC 5.3.1.6). Catalysed by ribose 5-phosphate isomerase B: CP971_22475.
(13) From the product of step 11: D-Xylulose 5-phosphate => D-Ribulose 5-phosphate. D-Ribulose 5-phosphate <=> D-Xylulose 5-phosphate (R01529, EC 5.1.3.1). Catalysed by ribulose-phosphate 3-epimerase: rpe (CP971_27565).
(14) D-Ribulose 5-phosphate => D-Ribulose 1,5-bisphosphate. Reaction R01523. No gene is listed for this step.

## Further reactions
  Pyruvate => Phosphoenolpyruvate. ATP + Pyruvate + Orthophosphate <=> AMP + Phosphoenolpyruvate + Diphosphate (R00206, EC 2.7.9.1). Catalysed by pyruvate, orthophosphate dikinase: CP971_23060.

## Modules complete in this genome
  CAM (Crassulacean acid metabolism), dark (M00168)
